L-arginine biosynthesis in Streptomyces coelicoflavus

Class: Amino-acid biosynthesis. Proteins placed by automatic annotation (unreviewed entries).

Sub-pathway: N(2)-acetyl-L-ornithine from L-glutamate
Step 1 of 4: amino-acid N-acetyltransferase (EC 2.3.1.1); glutamate N-acetyltransferase (EC 2.3.1.35). Genes: argJ (G3I46_34475, A0A6N9UY95)
  L-glutamate + acetyl-CoA = N-acetyl-L-glutamate + CoA + H(+) [RHEA:24292]
  N(2)-acetyl-L-ornithine + L-glutamate = N-acetyl-L-glutamate + L-ornithine [RHEA:15349]
Step 2 of 4: acetylglutamate kinase (EC 2.7.2.8). Genes: argB (G3I46_34470, A0A6N9UUZ6)
  N-acetyl-L-glutamate + ATP = N-acetyl-L-glutamyl 5-phosphate + ADP [RHEA:14629]
Step 3 of 4: N-acetyl-gamma-glutamyl-phosphate reductase (EC 1.2.1.38). Genes: argC (G3I46_34480, A0A6N9UUZ4)
  N-acetyl-L-glutamate 5-semialdehyde + phosphate + NADP(+) = N-acetyl-L-glutamyl 5-phosphate + NADPH + H(+) [RHEA:21588]
Step 4 of 4: acetylornithine transaminase (EC 2.6.1.11). Genes: argD (G3I46_34465, A0A6N9UV57)
  N(2)-acetyl-L-ornithine + 2-oxoglutarate = N-acetyl-L-glutamate 5-semialdehyde + L-glutamate [RHEA:18049]

Sub-pathway: carbamoyl phosphate from bicarbonate
Step 1 of 1: carbamoyl-phosphate synthase (glutamine-hydrolyzing) (EC 6.3.5.5). Genes: carA (G3I46_29705, A0A6N9USK2)
  hydrogencarbonate + L-glutamine + 2 ATP + H2O = carbamoyl phosphate + L-glutamate + 2 ADP + phosphate + 2 H(+) [RHEA:18633]
  L-glutamine + H2O = L-glutamate + NH4(+) [RHEA:15889]
Step 1 of 1: carbamoyl-phosphate synthase (glutamine-hydrolyzing) (EC 6.3.5.5); carbamoyl-phosphate synthase (ammonia) (EC 6.3.4.16). Genes: carB (G3I46_29710, A0A6N9USD6)
  hydrogencarbonate + L-glutamine + 2 ATP + H2O = carbamoyl phosphate + L-glutamate + 2 ADP + phosphate + 2 H(+) [RHEA:18633]
  hydrogencarbonate + NH4(+) + 2 ATP = carbamoyl phosphate + 2 ADP + phosphate + 2 H(+) [RHEA:18029]

Sub-pathway: L-arginine from L-ornithine and carbamoyl phosphate
Step 2 of 3: argininosuccinate synthase (EC 6.3.4.5). Genes: argG (G3I46_22075, A0A6N9UNL5)
  L-citrulline + L-aspartate + ATP = 2-(N(omega)-L-arginino)succinate + AMP + diphosphate + H(+) [RHEA:10932]
Step 3 of 3: argininosuccinate lyase (EC 4.3.2.1). Genes: argH (G3I46_34425, A0A6N9UY82)
  2-(N(omega)-L-arginino)succinate = fumarate + L-arginine [RHEA:24020]

Not placed at a step:
Other members. Genes: argR (G3I46_34460, A0A6N9UYW6)
